Organism: Secale cereale
Source: MapMan bin assignment (PLAZA 5.0)

Genes assigned to this bin (1):
- GWHGASIY008111

MapMan bin: RNA processing > organelle machinery > ribonuclease activities > polynucleotide phosphorylase (PNP)
Identifier: 16.11.1.1
Parent bin: RNA processing > organelle machinery > ribonuclease activities
